Purine metabolism - Sporosarcina thermotolerans
KEGG pathway stho00230
Organism: Sporosarcina thermotolerans (Prokaryotes > Bacteria > Bacilli > Sporosarcina)
Projected from a reference pathway through KEGG orthologs, so not all of it need apply to this organism.
Only part of this genome's gene assignments is listed here.
Class: Metabolism > Nucleotide metabolism

[Guanine ribonucleotide biosynthesis, IMP => GDP,GTP (module M00050, complete in this genome)]
(1) IMP => Xanthosine 5'-phosphate. IMP + NAD+ + H2O <=> Xanthosine 5'-phosphate + NADH + H+ (R01130, EC 1.1.1.205). Catalysed by IMP dehydrogenase: guaB (QNH10_02685).
(2) Xanthosine 5'-phosphate => GMP. ATP + Xanthosine 5'-phosphate + Ammonia <=> AMP + Diphosphate + GMP (R01230, EC 6.3.5.2). Catalysed by GMP synthase (glutamine-hydrolysing): guaA (QNH10_06600). Alternatively: ATP + Xanthosine 5'-phosphate + L-Glutamine + H2O <=> AMP + Diphosphate + GMP + L-Glutamate (R01231, EC 6.3.5.2). Catalysed by GMP synthase (glutamine-hydrolysing): guaA.
(3) GMP <=> GDP. ATP + GMP <=> ADP + GDP (R00332, EC 2.7.4.8). Catalysed by guanylate kinase: gmk (QNH10_11500).
(4) GDP <=> GTP. ATP + GDP <=> ADP + GTP (R00330, EC 2.7.4.6). Catalysed by nucleoside-diphosphate kinase: ndk (QNH10_12740).

[Deoxyribonucleotide biosynthesis, ADP/GDP/CDP/UDP => dATP/dGTP/dCTP/dUTP (module M00053, partly present)]
(1) ADP => dADP. dADP + Thioredoxin disulfide + H2O <=> Thioredoxin + ADP (R02017, EC 1.17.4.1). Catalysed by ribonucleoside-diphosphate reductase beta chain: QNH10_01020.
(2) dADP <=> dATP. ATP + dADP <=> ADP + dATP (R01137, EC 2.7.4.6). Catalysed by nucleoside-diphosphate kinase: ndk.
(3) New starting compound: GDP => dGDP. dGDP + Thioredoxin disulfide + H2O <=> GDP + Thioredoxin (R02019, EC 1.17.4.1). Catalysed by ribonucleoside-diphosphate reductase beta chain: QNH10_01020.
(4) dGDP <=> dGTP. ATP + dGDP <=> ADP + dGTP (R01857, EC 2.7.4.6). Catalysed by nucleoside-diphosphate kinase: ndk.
(5) New starting compound: CDP => dCDP. dCDP + Thioredoxin disulfide + H2O <=> Thioredoxin + CDP (R02024, EC 1.17.4.1). Catalysed by ribonucleoside-diphosphate reductase beta chain: QNH10_01020.
(6) dCDP => dCTP. ATP + dCDP <=> ADP + dCTP (R02326, EC 2.7.4.6). Catalysed by nucleoside-diphosphate kinase: ndk.
(7) New starting compound: UDP => dUDP. dUDP + Thioredoxin disulfide + H2O <=> Thioredoxin + UDP (R02018, EC 1.17.4.1). Catalysed by ribonucleoside-diphosphate reductase beta chain: QNH10_01020.
(8) dUDP => dUTP. ATP + dUDP <=> ADP + dUTP (R02331, EC 2.7.4.6). Catalysed by nucleoside-diphosphate kinase: ndk.

[Adenine ribonucleotide biosynthesis, IMP => ADP,ATP (module M00049, partly present)]
(1) IMP => N6-(1,2-Dicarboxyethyl)-AMP. Reaction R01135.
(2) N6-(1,2-Dicarboxyethyl)-AMP => AMP. Reaction R01083.
(3) AMP <=> ADP. ATP + AMP <=> 2 ADP (R00127, EC 2.7.4.3). Catalysed by adenylate kinase: QNH10_04400.
(4) ADP <=> ATP. ATP + NDP <=> ADP + Nucleoside triphosphate (R00331, EC 2.7.4.6). Catalysed by nucleoside-diphosphate kinase: ndk.

[Guanine ribonucleotide degradation, GMP => Urate (module M00959, partly present)]
(1) GMP => Guanosine. Reaction R01227.
(2) Guanosine <=> Guanine. Guanosine + Orthophosphate <=> Guanine + alpha-D-Ribose 1-phosphate (R02147, EC 2.4.2.1). Catalysed by purine-nucleoside/S-methyl-5'-thioadenosine phosphorylase / adenosine deaminase: pgeF (QNH10_03955).
(3) Guanine => Xanthine. Guanine + H2O <=> Xanthine + Ammonia (R01676, EC 3.5.4.3). Catalysed by guanine deaminase: QNH10_05130.
(4) Xanthine => Urate. Reaction R02103 or R02107.

[Further reactions]
* 5'-Phosphoribosylglycinamide => 5'-Phosphoribosyl-N-formylglycinamide. 10-Formyltetrahydrofolate + 5'-Phosphoribosylglycinamide <=> Tetrahydrofolate + 5'-Phosphoribosyl-N-formylglycinamide (R04325, EC 2.1.2.2). Catalysed by phosphoribosylglycinamide formyltransferase 1: purN (QNH10_06670).
* Aminoimidazole ribotide => 5-Carboxyamino-1-(5-phospho-D-ribosyl)imidazole. ATP + Aminoimidazole ribotide + HCO3- <=> ADP + Orthophosphate + 5-Carboxyamino-1-(5-phospho-D-ribosyl)imidazole (R07404, EC 6.3.4.18). Catalysed by 5-(carboxyamino)imidazole ribonucleotide synthase: purK (QNH10_06640).
* 1-(5-Phospho-D-ribosyl)-5-amino-4-imidazolecarboxylate <=> 1-(5'-Phosphoribosyl)-5-amino-4-(N-succinocarboxamide)-imidazole. ATP + 1-(5-Phospho-D-ribosyl)-5-amino-4-imidazolecarboxylate + L-Aspartate <=> ADP + Orthophosphate + 1-(5'-Phosphoribosyl)-5-amino-4-(N-succinocarboxamide)-imidazole (R04591, EC 6.3.2.6). Catalysed by phosphoribosylaminoimidazole-succinocarboxamide synthase: QNH10_04975.
* 1-(5'-Phosphoribosyl)-5-amino-4-imidazolecarboxamide => 1-(5'-Phosphoribosyl)-5-formamido-4-imidazolecarboxamide. 10-Formyltetrahydrofolate + 1-(5'-Phosphoribosyl)-5-amino-4-imidazolecarboxamide <=> Tetrahydrofolate + 1-(5'-Phosphoribosyl)-5-formamido-4-imidazolecarboxamide (R04560, EC 2.1.2.3). Catalysed by phosphoribosylaminoimidazolecarboxamide formyltransferase / IMP cyclohydrolase: purH (QNH10_06675).
* 1-(5'-Phosphoribosyl)-5-formamido-4-imidazolecarboxamide <=> IMP. IMP + H2O <=> 1-(5'-Phosphoribosyl)-5-formamido-4-imidazolecarboxamide (R01127, EC 3.5.4.10). Catalysed by phosphoribosylaminoimidazolecarboxamide formyltransferase / IMP cyclohydrolase: purH.
* Adenosine => Inosine. Adenosine + H2O <=> Inosine + Ammonia (R01560, EC 3.5.4.4). Catalysed by purine-nucleoside/S-methyl-5'-thioadenosine phosphorylase / adenosine deaminase: pgeF.
* Inosine <=> Hypoxanthine. Inosine + Orthophosphate <=> Hypoxanthine + alpha-D-Ribose 1-phosphate (R01863, EC 2.4.2.1). Catalysed by purine-nucleoside/S-methyl-5'-thioadenosine phosphorylase / adenosine deaminase: pgeF.
* D-Ribose 5-phosphate => 5-Phospho-alpha-D-ribose 1-diphosphate. ATP + D-Ribose 5-phosphate <=> AMP + 5-Phospho-alpha-D-ribose 1-diphosphate (R01049, EC 2.7.6.1). Catalysed by ribose-phosphate pyrophosphokinase: QNH10_02390.
* 1-(5'-Phosphoribosyl)-5-amino-4-imidazolecarboxamide <=> 5-Amino-4-imidazolecarboxyamide. 1-(5'-Phosphoribosyl)-5-amino-4-imidazolecarboxamide + Diphosphate <=> 5-Amino-4-imidazolecarboxyamide + 5-Phospho-alpha-D-ribose 1-diphosphate (R04378, EC 2.4.2.7). Catalysed by adenine phosphoribosyltransferase: QNH10_15655.
* Hypoxanthine => IMP. IMP + Diphosphate <=> Hypoxanthine + 5-Phospho-alpha-D-ribose 1-diphosphate (R01132, EC 2.4.2.8). Catalysed by hypoxanthine phosphoribosyltransferase: hpt (QNH10_02250).
* Deoxyadenosine => dAMP. ATP + Deoxyadenosine <=> ADP + dAMP (R02089, EC 2.7.1.76). Catalysed by deoxyadenosine/deoxycytidine kinase: QNH10_02650.
* dAMP <=> dADP. ATP + dAMP <=> ADP + dADP (R01547, EC 2.7.4.3). Catalysed by adenylate kinase: QNH10_04400.
* AMP <=> Adenine. AMP + Diphosphate <=> Adenine + 5-Phospho-alpha-D-ribose 1-diphosphate (R00190, EC 2.4.2.7). Catalysed by adenine phosphoribosyltransferase: QNH10_15655.
* Adenosine <=> Adenine. Adenosine + Orthophosphate <=> Adenine + alpha-D-Ribose 1-phosphate (R01561, EC 2.4.2.1). Catalysed by purine-nucleoside/S-methyl-5'-thioadenosine phosphorylase / adenosine deaminase: pgeF.
* Xanthine => Xanthosine 5'-phosphate. Xanthosine 5'-phosphate + Diphosphate <=> Xanthine + 5-Phospho-alpha-D-ribose 1-diphosphate (R02142, EC 2.4.2.8). Catalysed by hypoxanthine phosphoribosyltransferase: hpt.
* Allantoate => (S)-Ureidoglycine. Allantoate + H2O <=> (S)-Ureidoglycine + Ammonia + CO2 (R02423, EC 3.5.3.9). Catalysed by allantoate deiminase: allC (QNH10_06965).
* (S)-Ureidoglycine => (S)-Ureidoglycolate. (S)-Ureidoglycine + H2O <=> (S)-Ureidoglycolate + Ammonia (R05554, EC 3.5.3.26). Catalysed by (S)-ureidoglycine aminohydrolase: allE (QNH10_06970).
* Urea => HCO3- + Ammonia. Urea + 2 H2O <=> HCO3- + 2 Ammonia (R13420, EC 3.5.1.5). Catalysed by urease subunit gamma: ureA (QNH10_03610).
* (S)-Ureidoglycolate => Oxalureate. (S)-Ureidoglycolate + NAD+ <=> Oxalureate + NADH + H+ (R02935, EC 1.1.1.350). Catalysed by ureidoglycolate dehydrogenase (NAD+): allD (QNH10_06975), allD (QNH10_06980).
* Oxalureate => Oxamate + Carbamoyl phosphate. Carbamoyl phosphate + Oxamate <=> Orthophosphate + Oxalureate (R02937, EC 2.1.3.5). Catalysed by oxamate carbamoyltransferase subunit AllF: fdrA (QNH10_06985).
* Carbamoyl phosphate => HCO3- + Ammonia. ATP + Ammonia + HCO3- <=> ADP + Carbamoyl phosphate + H2O (R00150, EC 2.7.2.2). Catalysed by carbamate kinase: QNH10_06995.
* (S)-Ureidoglycolate => Oxalureate. (S)-Ureidoglycolate + NADP+ <=> Oxalureate + NADPH + H+ (R02936, EC 1.1.1.154). Catalysed by ureidoglycolate dehydrogenase (NAD+): allD.
* P1,P4-Bis(5'-adenosyl)tetraphosphate => ADP. P1,P4-Bis(5'-adenosyl)tetraphosphate + H2O <=> 2 ADP (R00125, EC 3.6.1.41). Catalysed by bis(5'-nucleosyl)-tetraphosphatase (symmetrical): yqeK (QNH10_15500).
* GMP => IMP. IMP + Ammonia + NADP+ <=> GMP + NADPH + H+ (R01134, EC 1.7.1.7). Catalysed by GMP reductase: guaC (QNH10_03250).
* Guanine => GMP. GMP + Diphosphate <=> Guanine + 5-Phospho-alpha-D-ribose 1-diphosphate (R01229, EC 2.4.2.8). Catalysed by hypoxanthine phosphoribosyltransferase: hpt.
* dGTP => dGMP. dGTP + H2O <=> dGMP + Diphosphate (R01855, EC 3.6.1.-). Catalysed by XTP/dITP diphosphohydrolase: QNH10_15995.
* Deoxyguanosine <=> dGMP. ATP + Deoxyguanosine <=> ADP + dGMP (R01967, EC 2.7.1.113). Catalysed by deoxyguanosine kinase: QNH10_02655.
* dGMP <=> dGDP. ATP + dGMP <=> ADP + dGDP (R02090, EC 2.7.4.8). Catalysed by guanylate kinase: gmk.
* dZMP => dZDP. dZMP + ATP <=> dZDP + ADP (R12852, EC 2.7.4.8). Catalysed by guanylate kinase: gmk.
* dZDP => dZTP. dZDP + ATP <=> dZTP + ADP (R12853, EC 2.7.4.6). Catalysed by nucleoside-diphosphate kinase: ndk.
* GTP => Guanosine 3'-diphosphate 5'-triphosphate. ATP + GTP <=> AMP + Guanosine 3'-diphosphate 5'-triphosphate (R00429, EC 2.7.6.5). Catalysed by GTP diphosphokinase / guanosine-3',5'-bis(diphosphate) 3'-diphosphatase: QNH10_15650; GTP pyrophosphokinase: QNH10_17580.
* Guanosine 3',5'-bis(diphosphate) <=> GDP. Guanosine 3',5'-bis(diphosphate) + H2O <=> GDP + Diphosphate (R00336, EC 3.1.7.2). Catalysed by GTP diphosphokinase / guanosine-3',5'-bis(diphosphate) 3'-diphosphatase: QNH10_15650.
* ITP => IDP. ITP + H2O <=> IDP + Orthophosphate (R00719, EC 3.6.1.73). Catalysed by inosine/xanthosine triphosphatase: QNH10_16930.
* IDP <=> ITP. ATP + IDP <=> ADP + ITP (R00722, EC 2.7.4.6). Catalysed by nucleoside-diphosphate kinase: ndk.
* ITP => IMP. ITP + H2O <=> IMP + Diphosphate (R00720, EC 3.6.1.66). Catalysed by XTP/dITP diphosphohydrolase: QNH10_15995.
* ADP-ribose => D-Ribose 5-phosphate. ADP-ribose + H2O <=> AMP + D-Ribose 5-phosphate (R01054, EC 3.6.1.13, 3.6.1.-). Catalysed by ADP-ribose diphosphatase: QNH10_12405.
* alpha-D-Ribose 1-phosphate <=> D-Ribose 5-phosphate (R01057, EC 5.4.2.7). Catalysed by phosphopentomutase: deoB (QNH10_12425).
* XTP => Xanthosine 5'-phosphate. XTP + H2O <=> Xanthosine 5'-phosphate + Diphosphate (R02720, EC 3.6.1.66). Catalysed by XTP/dITP diphosphohydrolase: QNH10_15995.
* dIDP <=> dITP. ATP + dIDP <=> ADP + dITP (R03530, EC 2.7.4.6). Catalysed by nucleoside-diphosphate kinase: ndk.
* dITP => 2'-Deoxyinosine 5'-phosphate. dITP + H2O <=> 2'-Deoxyinosine 5'-phosphate + Diphosphate (R03531, EC 3.6.1.66). Catalysed by XTP/dITP diphosphohydrolase: QNH10_15995.
* 2',3'-Cyclic AMP => 3'-AMP. 2',3'-Cyclic AMP + H2O <=> 3'-AMP (R03537, EC 3.1.4.16). Catalysed by 2',3'-cyclic-nucleotide 2'-phosphodiesterase / 3'-nucleotidase: QNH10_06060, QNH10_19150.
* 3'-AMP => Adenosine. 3'-AMP + H2O <=> Adenosine + Orthophosphate (R01562, EC 3.1.3.6). Catalysed by 2',3'-cyclic-nucleotide 2'-phosphodiesterase / 3'-nucleotidase: QNH10_06060, QNH10_19150.
* 2',3'-Cyclic GMP => Guanosine 3'-phosphate. 2',3'-Cyclic GMP + H2O <=> Guanosine 3'-phosphate (R05135, EC 3.1.4.16). Catalysed by 2',3'-cyclic-nucleotide 2'-phosphodiesterase / 3'-nucleotidase: QNH10_06060, QNH10_19150.
* Guanosine 3'-phosphate => Guanosine. Guanosine 3'-phosphate + H2O <=> Guanosine + Orthophosphate (R02148, EC 3.1.3.6). Catalysed by 2',3'-cyclic-nucleotide 2'-phosphodiesterase / 3'-nucleotidase: QNH10_06060, QNH10_19150.
* Sulfate => Adenylyl sulfate. ATP + Sulfate <=> Diphosphate + Adenylyl sulfate (R00529, EC 2.7.7.4). Catalysed by sulfate adenylyltransferase: QNH10_06490.

[Modules complete in this genome]
* Guanine ribonucleotide biosynthesis, IMP => GDP,GTP (M00050)
* PRPP biosynthesis, ribose-5P => PRPP (M00005)
